Methane metabolism in Nocardia aobensis NBRC 100429
Subsystem of 1206720.4 (emmamglass/ProbioticsAndWomensHealth), a genome-scale metabolic model of Nocardia aobensis NBRC 100429. It holds 16 reactions and 44 genes.
The model file names no subsystems; reactions are grouped by the subsystem or pathway that their identifiers have in BiGG, VMH, KEGG or MetaCyc, so a group may be only a fragment of its pathway.
Identifiers like nah:F5544_25160 are KEGG genes, often of other species, which seem to stand in for this genome's matching genes.

1. (R)-2-phospho-3-sulfolactate phosphohydrolase (rxn04036_c), EC 3.1.3.71
   (2R)-Phosphosulfolactate + H2O → (2R)-3-Sulfolactate + Phosphate  (cytosol)
   Genes: nah:F5544_25160

2. Fructose-Bisphosphate Aldolase, Putative (rxn31335_c), EC 4.1.2.13
   Glycerone-phosphate + Glyceraldehyde3-phosphate ⇌ D-fructose-1,6-bisphosphate  (cytosol)
   Genes: nno:NONO_c72500

3. Fructose-1,6-Bisphosphatase, Putative / D-Fructose-1,6-Bisphosphate 1-Phosphohydrolase, Putative / Fbpase, Putative (rxn31218_c), EC 3.1.3.11
   D-fructose-1,6-bisphosphate + H2O ⇌ Phosphate + D-fructose-6-phosphate  (cytosol)
   Genes: ntp:CRH09_18005 or nno:NONO_c65370

4. Phosphofructokinase (rxn34257_c), EC 2.7.1.11
   ATP + D-fructose-6-phosphate ⇌ ADP + H+ + D-fructose-1,6-bisphosphate  (cytosol)
   Genes: nno:NONO_c48820 or nno:NONO_c57290

5. S-(Hydroxymethyl)Glutathione Synthase (rxn32015_c), EC 4.4.1.22
   GSH + Formaldehyde ⇌ S-(Hydroxymethyl)glutathione  (cytosol)
   Genes: mamo:A6B35_25035

6. RXN-2962 (rxn38970_c), EC 1.-.-.-, 1.1.1.284
   S-(Hydroxymethyl)glutathione + NAD ⇌ S-Formylglutathione + NADH + H+  (cytosol)
   Genes: pasa:BAOM_3704 or nno:NONO_c61490 or gta:BCM27_12880 or dsy:DSY3044 or msm:MSMEG_6616 or svt:SVTN_37385

7. 5,10-methylenetetrahydromethanopterin:glycine hydroxymethyltransferase (rxn15964_c), EC 2.1.2.-, 2.1.2.1
   H4MPT + L-Serine ⇌ H2O + Glycine + 5,10-Methylenetetrahydromethanopterin  (cytosol)
   Genes: aji:C0Z10_10315 or nno:NONO_c65460

8. 5,10-Methylenetetrahydromethanopterin:coenzyme-F420 oxidoreductase (rxn03085_c), EC 1.5.98.2, 1.5.99.11
   Reduced coenzyme F420 + 5,10-Methylenetetrahydromethanopterin ⇌ Coenzyme F420 + 5-Methyl-H4MPT + H+  (cytosol)
   Genes: mef:MSWH1_0878 or mjh:JH146_0139 or abai:IMCC26256_111288 or ido:I598_2061 or haq:DU484_04770 or mir:OCQ_29400 or gru:GCWB2_11310 or mauu:NCTC10437_00266 or celz:E5225_00855 or sti:Sthe_2316 or mez:Mtc_0135 or mchi:AN480_04710 or csu:CSUB_C0386 or nno:NONO_c58860 or cman:A9D14_14795 or mbu:Mbur_2372 or mtp:Mthe_0205 or mthn:4412656_00262 or pdx:Psed_6467 or barc:AOA65_0782

9. Hydrogen:Coenzyme F420 Oxidoreductase (rxn06299_c), EC 1.12.98.1
   H+ + Coenzyme F420 + H2 ⇌ Reduced coenzyme F420  (cytosol)
   Genes: mem:Memar_2175 or mla:Mlab_0014

10. GTP:2-phospho-L-lactate guanylyltransferase (rxn16234_c), EC 2.7.7.68
   (2S)-2-(phosphonatooxy)propanoate + GTP ⇌ PPi + lactyl-(2)-diphospho-(5')-guanosine  (cytosol)
   Genes: nno:NONO_c56690

11. (2S)-Lactyl-2-Diphospho-5'-Guanosine:7,8-Didemethyl-8-Hydroxy-5-Deazariboflavin Lactylphosphotransferase (rxn16235_c), EC 2.7.8.28
   7,8-didemethyl-8-hydroxy-5-deazariboflavin + lactyl-(2)-diphospho-(5')-guanosine → 10-[(2S,3S,4R)-5-{[(1S)-1-carboxylatoethyl phosphonato]oxy}-2,3,4-trihydroxypentyl]-8-hydroxy- 2,4-dioxo-2H,3H,4H,10H-pyrimido[4,5-b]quinolin-3-ide + H+ + GMP  (cytosol)
   Genes: nno:NONO_c63250

12. L-glutamate:coenzyme F420-0 ligase (GDP-forming) (rxn16236_c), EC 6.3.2.31
   L-Glutamate + GTP + 10-[(2S,3S,4R)-5-{[(1S)-1-carboxylatoethyl phosphonato]oxy}-2,3,4-trihydroxypentyl]-8-hydroxy- 2,4-dioxo-2H,3H,4H,10H-pyrimido[4,5-b]quinolin-3-ide → Coenzyme F420-1 + Phosphate + GDP + H+  (cytosol)
   Genes: nno:NONO_c63240 or rrd:RradSPS_0882

13. L-glutamate:coenzyme F420-1 ligase (GDP-forming) (rxn16237_c), EC 6.3.2.34
   Coenzyme F420-1 + L-Glutamate + GTP → Phosphate + GDP + H+ + Coenzyme F420  (cytosol)
   Genes: nno:NONO_c63240 or rrd:RradSPS_0882

14. Methylamine:L-glutamate N-methyltransferase (rxn01160_c), EC 2.1.1.21
   L-Glutamate + Methanamine ⇌ N-Methyl-L-glutamate + NH3  (cytosol)
   Genes: tvr:TVD_07390

15. Formate dehydrogenase (NADP+) (rxn33750_c), EC 1.17.1.10, 1.2.1.43
   NADP + Formate → NADPH + CO2  (cytosol)
   Genes: gsu:GSU0509

16. 4-hydroxyphenylpyruvate:5-amino-6-(D-ribitylamino)uracil 4-hydroxybenzyltransferase (rxn16233_c), EC 2.5.1.77
   H2O + 2 S-Adenosyl-L-methionine + p-hydroxyphenylpyruvate + 4--1-D-Ribitylamino-5-aminouracil → NH3 + 2 L-Methionine + 3 H+ + Oxalate + 2 5'-Deoxyadenosine + 7,8-didemethyl-8-hydroxy-5-deazariboflavin  (cytosol)
   Genes: nno:NONO_c64550